Heme biosynthesis in Chromobacterium violaceum ATCC 12472

Genome GCF_000007705.1 (Betaproteobacteria); 13 of 14 orthologous groups present.

- GlnS, Glutamyl-tRNA synthetase (COG0008; EC 6.1.1.17): CV_RS08540 (WP_011135294.1, 560 aa), CV_RS09475 (WP_172539951.1, 462 aa), CV_RS16935 (WP_011136980.1, 298 aa)
- HemA, Glutamyl-tRNA reductase (COG0373; EC 1.2.1.70): CV_RS00340 (WP_011133634.1, 417 aa)
- HemL, Glutamate-1-semialdehyde aminotransferase (COG0001; EC 5.4.3.8): CV_RS00295 (WP_011133622.1, 425 aa), CV_RS13800 (WP_011136366.1, 453 aa)
- HemB, Delta-aminolevulinic acid dehydratase (porphobilinogen synthase) (COG0113; EC 4.2.1.24): CV_RS08080 (WP_011135200.1, 335 aa)
- HemC, Porphobilinogen deaminase (COG0181; EC 2.5.1.61): CV_RS00235 (WP_011133609.1, 309 aa)
- HemD, Uroporphyrinogen-III synthase (COG1587; EC 4.2.1.75): CV_RS00225 (WP_011133607.1, 243 aa)
- HemE, Uroporphyrinogen-III decarboxylase (COG0407; EC 4.1.1.37): CV_RS05520 (WP_043595575.1, 355 aa)
- HemF, Coproporphyrinogen III oxidase, oxygen-dependent (COG0408; EC 1.3.3.3): CV_RS03695 (WP_011134312.1, 302 aa)
- HemN, Coproporphyrinogen III oxidase, SAM-dependent (COG0635; EC 1.3.98.3): CV_RS04515 (WP_011134482.1, 396 aa), CV_RS18050 (WP_011137195.1, 468 aa)
- HemY, Protoporphyrinogen IX oxidase (COG1232; EC 1.3.3.4): CV_RS08105 (WP_158303306.1, 435 aa), CV_RS14975 (WP_011136602.1, 625 aa)
- HemJ, Protoporphyrinogen oxidase HemJ (COG1981; EC 1.3.99.-): CV_RS00700 (WP_011133710.1, 138 aa)
- HemH, Protoheme ferro-lyase (ferrochelatase) (COG0276; EC 4.99.1.1): CV_RS12125 (WP_043596194.1, 362 aa)
- CysG2, Siroheme synthase (precorrin-2 oxidase/ferrochelatase domain) (COG1648; EC 1.3.1.76): CV_RS03985 (WP_011134368.1, 470 aa)
Not found in this genome: FldA (COG0716)
